Pathway: Ether lipid metabolism - Xanthomonas oryzae pv. oryzicola BLS256
KEGG pathway xor00565
Organism: Xanthomonas oryzae pv. oryzicola BLS256 (Prokaryotes > Bacteria > other Gammaproteobacteria > Xanthomonas)
The steps and any description are KEGG's general ones. This genome's genes are matched to them by orthology.
Class: Metabolism > Lipid metabolism

[Reactions]
O-1-Alk-1-enyl-2-acyl-sn-glycero-3-phosphoethanolamine => 1-(1-Alkenyl)-sn-glycero-3-phosphoethanolamine. O-1-Alk-1-enyl-2-acyl-sn-glycero-3-phosphoethanolamine + H2O <=> 1-(1-Alkenyl)-sn-glycero-3-phosphoethanolamine + Carboxylate (R07379, EC 3.1.1.4). Catalysed by phospholipase A1/A2: XOC_3017.
O-1-Alk-1-enyl-2-acyl-sn-glycero-3-phosphoethanolamine => 1-Alkenyl-2-acylglycerol. O-1-Alk-1-enyl-2-acyl-sn-glycero-3-phosphoethanolamine + H2O <=> 1-Alkenyl-2-acylglycerol + Ethanolamine phosphate (R07381, EC 3.1.4.3). Catalysed by phospholipase C: XOC_1097, XOC_3369.
1-Radyl-2-acyl-sn-glycero-3-phosphocholine => 1-Organyl-2-lyso-sn-glycero-3-phosphocholine. 1-Radyl-2-acyl-sn-glycero-3-phosphocholine + H2O <=> 1-Organyl-2-lyso-sn-glycero-3-phosphocholine + Carboxylate (R07387, EC 3.1.1.4). Catalysed by phospholipase A1/A2: XOC_3017.
